# Cobalamin transport and metabolism - Streptomyces griseoviridis
KEGG pathway sgd04980
Organism: Streptomyces griseoviridis (Prokaryotes > Bacteria > Actinomycetota > Streptomyces)
Derived from the reference map by orthology, which does not show that the pathway is active here.
Class: Organismal Systems > Digestive system

[Interactions and regulation (reference wiring, genes placed by orthology)]
- ELQ87_12750 [MMAB] activates Cob(II)alamin by binding.
- Cobamide coenzyme activates ELQ87_38195 [MUT]/ELQ87_38200 [MUT].
- Cobamide coenzyme binds meaB.
- meaB binds ELQ87_38195 [MUT]/ELQ87_38200 [MUT].

[Genes]
- ELQ87_12750: cob(I)yrinic acid a,c-diamide adenosyltransferase [K00798; EC 2.5.1.17]
- meaB (ELQ87_12670): methylmalonyl Co-A mutase-associated GTPase MeaB [K07588; EC 3.6.5.-]
- meaB (ELQ87_38190): methylmalonyl Co-A mutase-associated GTPase MeaB [K07588; EC 3.6.5.-]
- ELQ87_38195: methylmalonyl-CoA mutase [K01847; EC 5.4.99.2]
- ELQ87_38200: methylmalonyl-CoA mutase [K01847; EC 5.4.99.2]
- metH (ELQ87_31435): methionine synthase [K00548; EC 2.1.1.13]
